EMBL GEMs Marinobacter mobilis CGMCC 1 7059: Lipids
Organism: Marinobacter mobilis CGMCC 1 7059
5 reactions and 1 gene.
The model file names no subsystems; reactions are grouped by the subsystem or pathway that their identifiers have in BiGG, VMH, KEGG or MetaCyc, so a group may be only a fragment of its pathway.

reaction | equation | compartment | EC | gene rule | PMID
ACACT5r_1: Acetyl CoA C acyltransferase  decanoyl CoA | Acetyl-CoA + Decanoyl CoA ⇌ 3-Oxododecanoyl-CoA + CoA | cytosol | 2.3.1.16 | - | -
ACACT6r_1: Acetyl CoA C acyltransferase  dodecanoyl CoA | Acetyl-CoA + Dodecanoyl CoA n C120CoA ⇌ 3-Oxotetradecanoyl-CoA + CoA | cytosol | - | - | -
ACOAD20: Acyl CoA dehydrogenase  2 methylbutnoyl CoA | O2 + 2 2-Methylbutanoyl-CoA → 2 H2O + 2 Trans-2-Methylbut-2-enoyl-CoA | cytosol | 1.3.99.2 | WP_091814363.1 | -
ACOAD4_1: Acyl CoA dehydrogenase  decanoyl CoA | NAD+ + Decanoyl CoA ⇌ Trans-Dec-2-enoyl-CoA + H+ + NADH | cytosol | 1.1.1, 1.3.99.3 | WP_091814363.1 | -
ACOAD5_1: Acyl CoA dehydrogenase  dodecanoyl CoA | NAD+ + Dodecanoyl CoA n C120CoA ⇌ H+ + NADH + Trans Dodec 2 enoyl CoA | cytosol | - | WP_091814363.1 | -